Butirosin and neomycin biosynthesis in Theileria annulata strain Ankara
Subsystem of Path2Models BMID000000141735, a genome-scale metabolic model of Theileria annulata strain Ankara. It holds 1 reaction and 2 genes.
The model assigns no subsystems; reactions are grouped by the KEGG pathway of their KEGG reaction, so a group may be only a fragment of its pathway. Arrows are two-way because the pipeline did not curate directions.

1. ATP:D-glucose 6-phosphotransferase, EC 2.7.1.1, 2.7.1.2
   H(+) + beta-D-glucose 6-phosphate(2-) + ADP <-> ATP + D-glucopyranose  (intracellular)
   Genes: TA19800 or TA19810

Genes: TA19800, TA19810